MapMan bin: Cell division > plastid division > plastid separation > regulatory protein (CRL)
Species: Chenopodium quinoa
Database: MapMan bin assignment (MapMan store resource 546)
Identifier: 13.5.4.2
Parent bin: Cell division > plastid division > plastid separation

Genes assigned to this bin (4):
aur62043863-ra, aur62011939-ra, aur62032208-ra, aur62043378-ra
